Organism: Buchnera aphidicola (Brachycaudus cardui). Proteins placed by automatic annotation (unreviewed entries).

Sub-pathway: (S)-tetrahydrodipicolinate from L-aspartate
Step 1 of 4: aspartate kinase (EC 2.7.2.4); homoserine dehydrogenase (EC 1.1.1.3). Genes: D9V67_00995 (A0A4D6XU90)
  L-aspartate + ATP = 4-phospho-L-aspartate + ADP [RHEA:23776]
  L-homoserine + NADP(+) = L-aspartate 4-semialdehyde + NADPH + H(+) [RHEA:15761]
  L-homoserine + NAD(+) = L-aspartate 4-semialdehyde + NADH + H(+) [RHEA:15757]
Step 2 of 4: aspartate-semialdehyde dehydrogenase (EC 1.2.1.11). Genes: asd (D9V67_02300, A0A4D6XX83)
  L-aspartate 4-semialdehyde + phosphate + NADP(+) = 4-phospho-L-aspartate + NADPH + H(+) [RHEA:24284]
Step 3 of 4: 4-hydroxy-tetrahydrodipicolinate synthase (EC 4.3.3.7). Genes: dapA (D9V67_00490, A0A4D6Y363)
  L-aspartate 4-semialdehyde + pyruvate = (2S,4S)-4-hydroxy-2,3,4,5-tetrahydrodipicolinate + H2O + H(+) [RHEA:34171]
Step 4 of 4: 4-hydroxy-tetrahydrodipicolinate reductase (EC 1.17.1.8). Genes: dapB (D9V67_00745, A0A4D6XX38)
  (S)-2,3,4,5-tetrahydrodipicolinate + NAD(+) + H2O = (2S,4S)-4-hydroxy-2,3,4,5-tetrahydrodipicolinate + NADH + H(+) [RHEA:35323]
  (S)-2,3,4,5-tetrahydrodipicolinate + NADP(+) + H2O = (2S,4S)-4-hydroxy-2,3,4,5-tetrahydrodipicolinate + NADPH + H(+) [RHEA:35331]

Sub-pathway: LL-2,6-diaminopimelate from (S)-tetrahydrodipicolinate (succinylase route)
Step 1 of 3: 2,3,4,5-tetrahydropyridine-2,6-dicarboxylate N-succinyltransferase (EC 2.3.1.117). Genes: dapD (D9V67_01170, A0A4D6Y7X9)
  (S)-2,3,4,5-tetrahydrodipicolinate + succinyl-CoA + H2O = (S)-2-succinylamino-6-oxoheptanedioate + CoA [RHEA:17325]
Step 2 of 3: succinyldiaminopimelate transaminase (EC 2.6.1.17); acetylornithine transaminase (EC 2.6.1.11). Genes: argD (D9V67_02745, A0A4D6Y8N6)
  N-succinyl-(2S,6S)-2,6-diaminopimelate + 2-oxoglutarate = (S)-2-succinylamino-6-oxoheptanedioate + L-glutamate [RHEA:11960]
  N(2)-acetyl-L-ornithine + 2-oxoglutarate = N-acetyl-L-glutamate 5-semialdehyde + L-glutamate [RHEA:18049]
Step 3 of 3: succinyl-diaminopimelate desuccinylase (EC 3.5.1.18). Genes: dapE (D9V67_00480, A0A4D6XX17)
  N-succinyl-(2S,6S)-2,6-diaminopimelate + H2O = (2S,6S)-2,6-diaminopimelate + succinate [RHEA:22608]

Sub-pathway: DL-2,6-diaminopimelate from LL-2,6-diaminopimelate
Step 1 of 1: diaminopimelate epimerase (EC 5.1.1.7). Genes: dapF (D9V67_03035, A0A4D6XXE9)
  (2S,6S)-2,6-diaminopimelate = meso-2,6-diaminopimelate [RHEA:15393]

Sub-pathway: L-lysine from DL-2,6-diaminopimelate
Step 1 of 1: diaminopimelate decarboxylase (EC 4.1.1.20). Genes: lysA (D9V67_02250, A0A4D6Y1X3)
  meso-2,6-diaminopimelate + H(+) = L-lysine + CO2 [RHEA:15101]

Pathway: L-lysine biosynthesis via DAP pathway (amino-acid biosynthesis) in Buchnera aphidicola (Brachycaudus cardui).
